A KEGG organism pathway
Organism: Anas acuta (northern pintail) (Eukaryotes > Animals > Birds > Anseriformes)
The steps and any description are KEGG's general ones. This genome's genes are matched to them by orthology.
Only part of this genome's gene assignments is listed here.

## Reactions
Malonyl-[acp] methyl ester => 3-Ketoglutaryl-[acp] methyl ester. Malonyl-[acp] methyl ester + Malonyl-[acyl-carrier protein] <=> 3-Ketoglutaryl-[acp] methyl ester + CO2 + Acyl-carrier protein (R10115, EC 2.3.1.179). Catalysed by 3-oxoacyl-[acyl-carrier-protein] synthase II: OXSM (137852556).
Glutaryl-[acp] methyl ester => 3-Ketopimeloyl-[acp] methyl ester. Glutaryl-[acp] methyl ester + Malonyl-[acyl-carrier protein] <=> 3-Ketopimeloyl-[acp] methyl ester + CO2 + Acyl-carrier protein (R10119, EC 2.3.1.179). Catalysed by 3-oxoacyl-[acyl-carrier-protein] synthase II: OXSM.
Biotin => Biotinyl-5'-AMP. ATP + Biotin <=> Diphosphate + Biotinyl-5'-AMP (R01074, EC 6.3.4.10, 6.3.4.11, 6.3.4.15, 6.3.4.9). Catalysed by biotin---protein ligase: HLCS (137859321).
Biotinyl-5'-AMP => Holo-[carboxylase]. Biotinyl-5'-AMP + Apo-[carboxylase] <=> AMP + Holo-[carboxylase] (R05145, EC 6.3.4.10, 6.3.4.11, 6.3.4.15, 6.3.4.9). Catalysed by biotin---protein ligase: HLCS.
Biocytin => L-Lysine + Biotin. Biocytin + H2O <=> Biotin + L-Lysine (R01077, EC 3.5.1.12). Catalysed by biotinidase: BTD (137852502).

The pathway described above: Biotin metabolism - Anas acuta (northern pintail)
KEGG pathway aacu00780
Class: Metabolism > Metabolism of cofactors and vitamins
